Fatty acid elongation in Aliivibrio sp.
Subsystem of Aliivibrio_sp__A26_bc70__testmultiplegenomes_RAST_fbamodel_SEED_model (TheMEMOLab/SalmonMicrobialGenomeAtlas_SMGA), a genome-scale metabolic model of Aliivibrio sp.. It holds 19 reactions and 7 genes.
The model file names no subsystems; reactions are grouped by the subsystem or pathway that their identifiers have in BiGG, VMH, KEGG or MetaCyc, so a group may be only a fragment of its pathway.

- NAD + (S)-3-Hydroxytetradecanoyl-CoA <=> NADH + H+ + 3-Oxotetradecanoyl-CoA in the cytosol_0. (S)-3-Hydroxytetradecanoyl-CoA:NAD+ oxidoreductase (EC 1.1.1.211, 1.1.1.35), encoded by Aliivibrio_sp._A26_bc70__testmultiplegenomes.RAST.CDS.3034.
- Acetyl-CoA + Lauroyl-CoA <=> CoA + 3-Oxotetradecanoyl-CoA in the cytosol_0. Lauroyl-CoA:acetyl-CoA C-acyltransferase (EC 2.3.1.16), encoded by (Aliivibrio_sp._A26_bc70__testmultiplegenomes.RAST.CDS.87 or Aliivibrio_sp._A26_bc70__testmultiplegenomes.RAST.CDS.882) or (Aliivibrio_sp._A26_bc70__testmultiplegenomes.RAST.CDS.87 or Aliivibrio_sp._A26_bc70__testmultiplegenomes.RAST.CDS.882).
- (S)-3-Hydroxyhexadecanoyl-CoA <=> H2O + (2E)-Hexadecenoyl-CoA in the cytosol_0. (S)-3-Hydroxyhexadecanoyl-CoA hydro-lyase (EC 4.2.1.17, 4.2.1.74), encoded by Aliivibrio_sp._A26_bc70__testmultiplegenomes.RAST.CDS.86 or Aliivibrio_sp._A26_bc70__testmultiplegenomes.RAST.CDS.1028 or Aliivibrio_sp._A26_bc70__testmultiplegenomes.RAST.CDS.883.
- NAD + (S)-Hydroxyhexanoyl-CoA <=> NADH + H+ + 3-Oxohexanoyl-CoA in the cytosol_0. (S)-Hydroxyhexanoyl-CoA:NAD+ oxidoreductase (EC 1.1.1.211, 1.1.1.35), encoded by (Aliivibrio_sp._A26_bc70__testmultiplegenomes.RAST.CDS.883 or Aliivibrio_sp._A26_bc70__testmultiplegenomes.RAST.CDS.86) or Aliivibrio_sp._A26_bc70__testmultiplegenomes.RAST.CDS.3034.
- Acetyl-CoA + Butyryl-CoA <=> CoA + 3-Oxohexanoyl-CoA in the cytosol_0. butanoyl CoA acetyl CoA C butanoyltransferase (EC 2.3.1.16, 2.3.1.9), encoded by Aliivibrio_sp._A26_bc70__testmultiplegenomes.RAST.CDS.882 or Aliivibrio_sp._A26_bc70__testmultiplegenomes.RAST.CDS.87.
- (S)-Hydroxyhexanoyl-CoA <=> H2O + (2E)-Hexenoyl-CoA in the cytosol_0. (S)-Hydroxyhexanoyl-CoA hydro-lyase (EC 4.2.1.-, 4.2.1.17, 4.2.1.74), encoded by Aliivibrio_sp._A26_bc70__testmultiplegenomes.RAST.CDS.86 or Aliivibrio_sp._A26_bc70__testmultiplegenomes.RAST.CDS.1028 or Aliivibrio_sp._A26_bc70__testmultiplegenomes.RAST.CDS.883.
- NAD + (S)-3-Hydroxyhexadecanoyl-CoA <=> NADH + H+ + 3-Oxopalmitoyl-CoA in the cytosol_0. (S)-3-Hydroxyhexadecanoyl-CoA:NAD+ oxidoreductase (EC 1.1.1.211, 1.1.1.35), encoded by Aliivibrio_sp._A26_bc70__testmultiplegenomes.RAST.CDS.3034.
- Acetyl-CoA + Myristoyl-CoA <=> CoA + 3-Oxopalmitoyl-CoA in the cytosol_0. myristoyl-CoA:acetylCoA C-myristoyltransferase (EC 2.3.1.155, 2.3.1.16), encoded by Aliivibrio_sp._A26_bc70__testmultiplegenomes.RAST.CDS.87 or Aliivibrio_sp._A26_bc70__testmultiplegenomes.RAST.CDS.882.
- Acetyl-CoA + Hexanoyl-CoA <=> CoA + 3-Oxooctanoyl-CoA in the cytosol_0. Hexanoyl-CoA:acetyl-CoA C-acyltransferase (EC 2.3.1.16), encoded by Aliivibrio_sp._A26_bc70__testmultiplegenomes.RAST.CDS.87 or Aliivibrio_sp._A26_bc70__testmultiplegenomes.RAST.CDS.882.
- NAD + (S)-Hydroxyoctanoyl-CoA <=> NADH + H+ + 3-Oxooctanoyl-CoA in the cytosol_0. (S)-Hydroxyoctanoyl-CoA:NAD+ oxidoreductase (EC 1.1.1.211, 1.1.1.35), encoded by Aliivibrio_sp._A26_bc70__testmultiplegenomes.RAST.CDS.3034.
- (S)-Hydroxydecanoyl-CoA <=> H2O + (2E)-Decenoyl-CoA in the cytosol_0. (S)-Hydroxydecanoyl-CoA hydro-lyase (EC 4.2.1.17, 4.2.1.74), encoded by Aliivibrio_sp._A26_bc70__testmultiplegenomes.RAST.CDS.1028 or Aliivibrio_sp._A26_bc70__testmultiplegenomes.RAST.CDS.86 or Aliivibrio_sp._A26_bc70__testmultiplegenomes.RAST.CDS.883.
- (S)-3-Hydroxydodecanoyl-CoA <=> H2O + (2E)-Dodecenoyl-CoA in the cytosol_0. (S)-3-Hydroxydodecanoyl-CoA hydro-lyase (EC 4.2.1.17, 4.2.1.74), encoded by Aliivibrio_sp._A26_bc70__testmultiplegenomes.RAST.CDS.86 or Aliivibrio_sp._A26_bc70__testmultiplegenomes.RAST.CDS.1028 or Aliivibrio_sp._A26_bc70__testmultiplegenomes.RAST.CDS.883.
- NAD + (S)-Hydroxydecanoyl-CoA <=> NADH + H+ + 3-Oxodecanoyl-CoA in the cytosol_0. (S)-Hydroxydecanoyl-CoA:NAD+ oxidoreductase (EC 1.1.1.211, 1.1.1.35), encoded by Aliivibrio_sp._A26_bc70__testmultiplegenomes.RAST.CDS.3034.
- Acetyl-CoA + Octanoyl-CoA <=> CoA + 3-Oxodecanoyl-CoA in the cytosol_0. Octanoyl-CoA:acetyl-CoA C-acyltransferase (EC 2.3.1.16), encoded by (Aliivibrio_sp._A26_bc70__testmultiplegenomes.RAST.CDS.882 or Aliivibrio_sp._A26_bc70__testmultiplegenomes.RAST.CDS.87) or (Aliivibrio_sp._A26_bc70__testmultiplegenomes.RAST.CDS.87 or Aliivibrio_sp._A26_bc70__testmultiplegenomes.RAST.CDS.882).
- (S)-Hydroxyoctanoyl-CoA <=> H2O + (2E)-Octenoyl-CoA in the cytosol_0. (S)-Hydroxyoctanoyl-CoA hydro-lyase (EC 4.2.1.17, 4.2.1.74), encoded by Aliivibrio_sp._A26_bc70__testmultiplegenomes.RAST.CDS.1028 or Aliivibrio_sp._A26_bc70__testmultiplegenomes.RAST.CDS.86 or Aliivibrio_sp._A26_bc70__testmultiplegenomes.RAST.CDS.883.
- Acetyl-CoA + Decanoyl-CoA <=> CoA + 3-Oxododecanoyl-CoA in the cytosol_0. Decanoyl-CoA:acetyl-CoA C-acyltransferase (EC 2.3.1.16), encoded by (Aliivibrio_sp._A26_bc70__testmultiplegenomes.RAST.CDS.87 or Aliivibrio_sp._A26_bc70__testmultiplegenomes.RAST.CDS.882) or (Aliivibrio_sp._A26_bc70__testmultiplegenomes.RAST.CDS.882 or Aliivibrio_sp._A26_bc70__testmultiplegenomes.RAST.CDS.87).
- NAD + (S)-3-Hydroxydodecanoyl-CoA <=> NADH + H+ + 3-Oxododecanoyl-CoA in the cytosol_0. (S)-3-Hydroxydodecanoyl-CoA:NAD+ oxidoreductase (EC 1.1.1.211, 1.1.1.35), encoded by Aliivibrio_sp._A26_bc70__testmultiplegenomes.RAST.CDS.3034.
- H2O + Palmitoyl-CoA => CoA + H+ + Palmitate in the cytosol_0. Palmitoyl-CoA hydrolase (EC 3.1.2.2, 3.1.2.22), encoded by Aliivibrio_sp._A26_bc70__testmultiplegenomes.RAST.CDS.1177.
- (S)-3-Hydroxytetradecanoyl-CoA <=> H2O + (2E)-Tetradecenoyl-CoA in the cytosol_0. (S)-3-Hydroxytetradecanoyl-CoA hydro-lyase (EC 4.2.1.17, 4.2.1.74), encoded by Aliivibrio_sp._A26_bc70__testmultiplegenomes.RAST.CDS.1028 or Aliivibrio_sp._A26_bc70__testmultiplegenomes.RAST.CDS.86 or Aliivibrio_sp._A26_bc70__testmultiplegenomes.RAST.CDS.883.

Genes: Aliivibrio_sp._A26_bc70__testmultiplegenomes.RAST.CDS.3034, Aliivibrio_sp._A26_bc70__testmultiplegenomes.RAST.CDS.86, Aliivibrio_sp._A26_bc70__testmultiplegenomes.RAST.CDS.1028, Aliivibrio_sp._A26_bc70__testmultiplegenomes.RAST.CDS.883, Aliivibrio_sp._A26_bc70__testmultiplegenomes.RAST.CDS.882, Aliivibrio_sp._A26_bc70__testmultiplegenomes.RAST.CDS.87, Aliivibrio_sp._A26_bc70__testmultiplegenomes.RAST.CDS.1177